Organism: Shimia haliotis. Proteins placed by automatic annotation (unreviewed entries).

Member: glutathione gamma-glutamate hydrolase (EC 3.4.19.13); gamma-glutamyltransferase (EC 2.3.2.2). Genes: SAMN04488036_103407 (A0A1I4DU82)
  an S-substituted glutathione + H2O = an S-substituted L-cysteinylglycine + L-glutamate [RHEA:59468]
  glutathione + H2O = L-cysteinylglycine + L-glutamate [RHEA:28807]
  an N-terminal (5-L-glutamyl)-[peptide] + an alpha-amino acid = 5-L-glutamyl amino acid + an N-terminal L-alpha-aminoacyl-[peptide] [RHEA:23904]

Pathway: glutathione metabolism (sulfur metabolism) in Shimia haliotis.
